galactosylcyclitol biosynthesis

Organism: Oryza sativa japonica Nipponbare
Source: RiceCyc 3.0 (computationally predicted pathway/genome database)

Identifier: PWY-5338
Pathway class: Cyclitols
Expected taxonomic range: Fabaceae
Evidence: computational

Steps:
1. D-pinitol + galactinol => galactopinitol A + myo-inositol (EC 2.4.1.-; RXN-8277)
   enzyme: galactosyltransferase family, putative, expressed, encoded by LOC_Os12g41956.1 (LOC_OS12G41956.1), LOC_Os08g03670.1 (LOC_OS08G03670.1)
   enzyme: galactosyltransferase, encoded by LOC_Os09g27950.1 (LOC_OS09G27950.1), LOC_Os06g08005.1 (LOC_OS06G08005.1), LOC_Os06g07905.1 (LOC_OS06G07905.1), LOC_Os02g35870.1 (LOC_OS02G35870.1)
2. galactopinitol A + galactinol => ciceritol + myo-inositol (EC 2.4.1.-; RXN-8279)
   no enzyme is linked to this step in the database
3. D-pinitol + galactinol => galactopinitol B + myo-inositol (EC 2.4.1.-; RXN-8278)
   no enzyme is linked to this step in the database
4. D-ononitol + galactinol => D-galactosylononitol + myo-inositol (EC 2.4.1.-; RXN-8281)
   enzyme: galactosyltransferase family, putative, expressed, encoded by LOC_Os12g41956.1 (LOC_OS12G41956.1), LOC_Os08g03670.1 (LOC_OS08G03670.1)
   enzyme: galactosyltransferase, encoded by LOC_Os09g27950.1 (LOC_OS09G27950.1), LOC_Os06g08005.1 (LOC_OS06G08005.1), LOC_Os06g07905.1 (LOC_OS06G07905.1), LOC_Os02g35870.1 (LOC_OS02G35870.1)

Genes (6): LOC_Os12g41956.1, LOC_Os09g27950.1, LOC_Os08g03670.1, LOC_Os06g08005.1, LOC_Os06g07905.1, LOC_Os02g35870.1
